# Quorum sensing - Acaryochloris sp. 'Moss Beach'
KEGG pathway acam02024
Organism: Acaryochloris sp. 'Moss Beach' (Prokaryotes > Bacteria > Cyanobacteriota > Acaryochloris)
Projected from a reference pathway through KEGG orthologs, so not all of it need apply to this organism.
Class: Cellular Processes > Cellular community - prokaryotes

[Genes]
- HRE53_09420: RNA chaperone Hfq [K03666]
- trpE (HRE53_20815): anthranilate synthase component I [K01657; EC 4.1.3.27]
- HRE53_05285: aminodeoxychorismate/anthranilate synthase component II [K01658; EC 4.1.3.27]
- HRE53_05090: 3-deoxy-7-phosphoheptulonate synthase [K01626; EC 2.5.1.54]
- HRE53_20865: extracellular solute-binding protein [K02055]
- HRE53_01715: AMP-binding protein [K01897; EC 6.2.1.3]
- HRE53_20830: Crp/Fnr family transcriptional regulator [K10914]
- HRE53_00895: SUMF1/EgtB/PvdO family nonheme iron enzyme [K20333]
- ribD (HRE53_15115): bifunctional diaminohydroxyphosphoribosylaminopyrimidine deaminase/5-amino-6-(5-phosphoribosylamino)uracil reductase RibD [K11752; EC 3.5.4.26, 1.1.1.193]
- HRE53_16285: peptide ABC transporter substrate-binding protein [K02035]
- HRE53_08170: ABC transporter substrate-binding protein [K02035]
- HRE53_08190: ABC transporter substrate-binding protein [K02035]
- HRE53_19210: peptide ABC transporter substrate-binding protein [K02035]
- HRE53_08165: ABC transporter permease [K02033]
- HRE53_11765: ABC transporter permease subunit [K02033]
- HRE53_08160: ABC transporter permease [K02034]
- HRE53_04975: ABC transporter ATP-binding protein [K02031]
- HRE53_09115: ABC transporter ATP-binding protein [K02031]
- yidC (HRE53_12410): membrane protein insertase YidC [K03217]
- HRE53_23455: peptidase S8 [K14645; EC 3.4.21.-]
- secE (HRE53_11375): preprotein translocase subunit SecE [K03073]
- secG (HRE53_06120): preprotein translocase subunit SecG [K03075]
- secY (HRE53_18930): preprotein translocase subunit SecY [K03076]
- ftsY (HRE53_15705): signal recognition particle-docking protein FtsY [K03110]
